S-adenosyl-L-methionine biosynthesis in Halomonas urumqiensis

Class: Amino-acid biosynthesis. Proteins placed by automatic annotation (unreviewed entries).

Sub-pathway: S-adenosyl-L-methionine from L-methionine
Step 1 of 1: methionine adenosyltransferase (EC 2.5.1.6). Genes: metK (C1H70_07925, A0A2N7UJS4)
  L-methionine + ATP + H2O = S-adenosyl-L-methionine + phosphate + diphosphate [RHEA:21080]
